Pathway: Carotenoid biosynthesis - Streptomyces inhibens
KEGG pathway sine00906
Organism: Streptomyces inhibens (Prokaryotes > Bacteria > Actinomycetota > Streptomyces)
Genes are placed on KEGG's reference pathway by orthology. The organism may not use every step.
Class: Metabolism > Metabolism of terpenoids and polyketides

Reactions:
Geranylgeranyl diphosphate => Prephytoene diphosphate. 2 Geranylgeranyl diphosphate <=> Diphosphate + Prephytoene diphosphate (R02065, EC 2.5.1.32). Catalysed by 15-cis-phytoene synthase: hpnD (KI385_36745).
Prephytoene diphosphate => 15-cis-Phytoene. Prephytoene diphosphate <=> Diphosphate + 15-cis-Phytoene (R04218, EC 2.5.1.32). Catalysed by 15-cis-phytoene synthase: hpnD.
Prephytoene diphosphate => 15-cis-Phytoene. Prephytoene diphosphate <=> all-trans-Phytoene + Diphosphate (R07270, EC 2.5.1.32). Catalysed by 15-cis-phytoene synthase: hpnD.
